Acetyl-CoA biosynthesis in Bacillus safensis

Class: Metabolic intermediate biosynthesis. Proteins placed by automatic annotation (unreviewed entries).

Sub-pathway: acetyl-CoA from acetate
Step 1 of 2: acetate kinase (EC 2.7.2.1). Genes: ackA (FX981_02710, A0A5C0WIR4)
  acetate + ATP = acetyl phosphate + ADP [RHEA:11352]
